Organism: Heterobasidion irregulare TC 32-1. Proteins placed by automatic annotation (unreviewed entries).

Sub-pathway: D-glyceraldehyde 3-phosphate and glycerone phosphate from D-glucose
Step 1 of 4: hexokinase (EC 2.7.1.1). Genes: HETIRDRAFT_389219 (W4JX14)
  a D-hexose + ATP = a D-hexose 6-phosphate + ADP + H(+) [RHEA:22740]
  D-fructose + ATP = D-fructose 6-phosphate + ADP + H(+) [RHEA:16125]
Step 2 of 4: glucose-6-phosphate isomerase (EC 5.3.1.9). Genes: pgi (HETIRDRAFT_157649, W4JNH4), pgi (HETIRDRAFT_318212, W4JPY4), pgi (HETIRDRAFT_163029, W4JS33), pgi (HETIRDRAFT_446210, W4JVB3), pgi (HETIRDRAFT_453814, W4K0R8), pgi (HETIRDRAFT_68253, W4K9K4), pgi (HETIRDRAFT_165271, W4K9L7)
  alpha-D-glucose 6-phosphate = beta-D-fructose 6-phosphate [RHEA:11816]
Step 3 of 4: 6-phosphofructokinase (EC 2.7.1.11). Genes: HETIRDRAFT_474195 (W4KBF3)
  beta-D-fructose 6-phosphate + ATP = beta-D-fructose 1,6-bisphosphate + ADP + H(+) [RHEA:16109]
Step 4 of 4: fructose-bisphosphate aldolase (EC 4.1.2.13). Genes: HETIRDRAFT_453203 (W4JYD8), HETIRDRAFT_410210 (W4K5J3), HETIRDRAFT_317352 (W4K974)
  beta-D-fructose 1,6-bisphosphate = D-glyceraldehyde 3-phosphate + dihydroxyacetone phosphate [RHEA:14729]

Sub-pathway: D-glyceraldehyde 3-phosphate from glycerone phosphate
Step 1 of 1: triose-phosphate isomerase (EC 5.3.1.1). Genes: HETIRDRAFT_461226 (W4JNS5)
  D-glyceraldehyde 3-phosphate = dihydroxyacetone phosphate [RHEA:18585]

Sub-pathway: pyruvate from D-glyceraldehyde 3-phosphate
Step 1 of 5: glyceraldehyde-3-phosphate dehydrogenase (phosphorylating) (EC 1.2.1.12); glyceraldehyde-3-phosphate dehydrogenase (NAD(P)(+)) (phosphorylating) (EC 1.2.1.59). Genes: gpd (HETIRDRAFT_419475, W4K205)
  D-glyceraldehyde 3-phosphate + phosphate + NAD(+) = (2R)-3-phospho-glyceroyl phosphate + NADH + H(+) [RHEA:10300]
Step 3 of 5: phosphoglycerate mutase (2,3-diphosphoglycerate-dependent) (EC 5.4.2.11); phosphoglycerate mutase (2,3-diphosphoglycerate-independent) (EC 5.4.2.12). Genes: HETIRDRAFT_30301 (W4KM15)
  (2R)-2-phosphoglycerate = (2R)-3-phosphoglycerate [RHEA:15901]
Step 4 of 5: phosphopyruvate hydratase (EC 4.2.1.11). Genes: HETIRDRAFT_406576 (W4KMI6)
  (2R)-2-phosphoglycerate = phosphoenolpyruvate + H2O [RHEA:10164]
Step 5 of 5: pyruvate kinase (EC 2.7.1.40). Genes: HETIRDRAFT_407047 (W4KPR2)
  pyruvate + ATP = phosphoenolpyruvate + ADP + H(+) [RHEA:18157]

Not placed at a step:
Other members. Genes: HETIRDRAFT_155537 (W4KGR5)

Pathway: glycolysis (carbohydrate degradation) in Heterobasidion irregulare TC 32-1.
